Organism: Mycoplasmopsis alligatoris A21JP2. Proteins placed by automatic annotation (unreviewed entries).

Sub-pathway: protein N(6)-(lipoyl)lysine from lipoate
Step 1 of 2: lipoate--protein ligase (EC 6.3.1.20). Genes: MALL_0437 (D4XWJ3)
  L-lysyl-[lipoyl-carrier protein] + (R)-lipoate + ATP = N(6)-[(R)-lipoyl]-L-lysyl-[lipoyl-carrier protein] + AMP + diphosphate + H(+) [RHEA:49288]

Pathway: protein lipoylation via exogenous pathway (protein modification) in Mycoplasmopsis alligatoris A21JP2.
